Organism: Candidatus Cytomitobacter primus, genome GCF_951805245.1 (Alphaproteobacteria); 1 of 20 orthologous groups of one pathway present.

- PurC, Phosphoribosylaminoimidazole-succinocarboxamide (SAICAR) synthase (COG0152; EC 6.3.2.6): QQM06_RS01195 (WP_187440019.1, 218 aa)
  5-amino-1-(5-phospho-D-ribosyl)imidazole-4-carboxylate + L-aspartate + ATP = (2S)-2-[5-amino-1-(5-phospho-beta-D-ribosyl)imidazole-4-carboxamido]succinate + ADP + phosphate + 2 H(+)
Not found in this genome: PurF (COG0034), PurD (COG0151), PurN (COG0299), PurT (COG0027), PurU (COG0788), PurL1 (COG0046), PurL2 (COG0047), PurS (COG1828), PurM (COG0150), PurK (COG0026), PurE (COG0041), PurB (COG0015), PurH (COG0138), PurP (COG1759), PurO (COG3363), PurA (COG0104), GuaB (COG0516), GuaA1 (COG0518), GuaA2 (COG0519)

Pathway or system: Purine biosynthesis.
